Molybdopterin biosynthesis in Methanolinea sp.

Genome GCA_016699325.1 (Euryarchaeota); 9 of 12 orthologous groups present.

- ModA, ABC-type molybdate transport system, periplasmic component (COG0725): IPI71_01280 (QQR71191.1, 256 aa), IPI71_06620 (QQR70356.1, 355 aa), IPI71_07555 (QQR70524.1, 269 aa), IPI71_09860 (QQR70923.1, 331 aa)
- MoaA, GTP 3',8-cyclase MoaA (COG2896; EC 4.1.99.22): IPI71_01120 (QQR71162.1, 292 aa)
  GTP + AH2 + S-adenosyl-L-methionine = (8S)-3',8-cyclo-7,8-dihydroguanosine 5'-triphosphate + 5'-deoxyadenosine + L-methionine + A + H(+)
- MoaC, Molybdenum cofactor biosynthesis enzyme MoaC (COG0315; EC 4.6.1.17): IPI71_06035 (QQR70255.1, 154 aa)
  (8S)-3',8-cyclo-7,8-dihydroguanosine 5'-triphosphate = cyclic pyranopterin phosphate + diphosphate
- MoaD, Molybdopterin synthase sulfur carrier subunit MoaD (COG1977; EC 2.8.1.12): IPI71_10005 (QQR70947.1, 92 aa)
  2 [molybdopterin-synthase sulfur-carrier protein]-C-terminal-Gly-aminoethanethioate + cyclic pyranopterin phosphate + H2O = molybdopterin + 2 [molybdopterin-synthase sulfur-carrier protein]-C-terminal Gly-Gly + 2 H(+)
- MobA, Molybdopterin-guanine dinucleotide biosynthesis protein A (COG0746; EC 2.7.7.77): IPI71_01365 (QQR71895.1, 199 aa)
  Mo-molybdopterin + GTP + H(+) = Mo-molybdopterin guanine dinucleotide + diphosphate
- MobB, Molybdopterin-guanine dinucleotide biosynthesis adapter protein (COG1763): IPI71_02885 (QQR71471.1, 243 aa)
- ThiF, Molybdopterin biosynthesis adenylyltransferase (COG0476; EC 2.7.7.80): IPI71_10000 (QQR70946.1, 252 aa)
  [molybdopterin-synthase sulfur-carrier protein]-C-terminal Gly-Gly + ATP + H(+) = [molybdopterin-synthase sulfur-carrier protein]-C-terminal Gly-Gly-AMP + diphosphate
- MoeA, Molybdopterin Mo-transferase (COG0303; EC 2.10.1.1): IPI71_00445 (QQR71040.1, 410 aa), IPI71_06715 (QQR70372.1, 623 aa), IPI71_08905 (QQR70755.1, 401 aa), IPI71_08910 (QQR72007.1, 619 aa)
  adenylyl-molybdopterin + molybdate = Mo-molybdopterin + AMP + H(+)
- MoaB, Molybdopterin adenylyltransferase MoaB/MogA (COG0521; EC 2.7.7.75): IPI71_05295 (QQR70126.1, 162 aa)
  molybdopterin + ATP + H(+) = adenylyl-molybdopterin + diphosphate
Not found in this genome: ModB (COG4149), ModC (COG4148), MoaE (COG0314)
